A KEGG organism pathway
Organism: Sinorhizobium numidicum (Prokaryotes > Bacteria > Alphaproteobacteria > Sinorhizobium)
Derived from the reference map by orthology, which does not show that the pathway is active here.

Reaction sequence 1:
Step 1: L-Serine => O-Acetyl-L-serine. L-Serine + Acetyl-CoA <=> O-Acetyl-L-serine + CoA (R00586, EC 2.3.1.30). Catalysed by serine O-acetyltransferase: cysE (PYH37_003732).
Step 2: O-Acetyl-L-serine + Hydrogen sulfide => L-Cysteine. O-Acetyl-L-serine + Hydrogen sulfide <=> L-Cysteine + Acetate (R00897, EC 2.5.1.47). Catalysed by cysteine synthase: cysK (PYH37_002539), PYH37_004036.

Reaction sequence 2:
Step 1: Sulfate <=> Adenylyl sulfate. ATP + Sulfate <=> Diphosphate + Adenylyl sulfate (R00529, EC 2.7.7.4). Catalysed by bifunctional enzyme CysN/CysC: cysN (PYH37_001066), nodQ (PYH37_005881); sulfate adenylyltransferase subunit 1: cysN (PYH37_003167); sulfate adenylyltransferase subunit 2: cysD (PYH37_003168), cysD (PYH37_001067), cysD (PYH37_005880).
Step 2: Adenylyl sulfate => 3'-Phosphoadenylyl sulfate. ATP + Adenylyl sulfate <=> ADP + 3'-Phosphoadenylyl sulfate (R00509, EC 2.7.1.25). Catalysed by bifunctional enzyme CysN/CysC: cysN, nodQ.
Step 3: 3'-Phosphoadenylyl sulfate => Sulfite. Thioredoxin + 3'-Phosphoadenylyl sulfate <=> Thioredoxin disulfide + Sulfite + Adenosine 3',5'-bisphosphate (R02021, EC 1.8.4.8). Catalysed by phosphoadenosine phosphosulfate reductase: PYH37_003169.
Step 4: Sulfite <=> Hydrogen sulfide. Hydrogen sulfide + 3 NADP+ + 3 H2O <=> Sulfite + 3 NADPH + 3 H+ (R00858, EC 1.8.1.2). Catalysed by sulfite reductase (NADPH) hemoprotein beta-component: PYH37_003719.

Further reactions:
  3-(Methylthio)propanoyl-CoA => 3-(Methylthio)acryloyl-CoA. 3-(Methylthio)propanoyl-CoA + Acceptor <=> 3-(Methylthio)acryloyl-CoA + Reduced acceptor (R11130, EC 1.3.99.41). Catalysed by 3-(methylsulfanyl)propanoyl-CoA dehydrogenase: PYH37_002741, PYH37_003085.
  Thiosulfate => Sulfate. Thiosulfate + 5 H2O + 8 Ferricytochrome c <=> 2 Sulfate + 8 Ferrocytochrome c + 10 H+ (R10151). Catalysed by sulfur-oxidizing protein SoxY: PYH37_000523, PYH37_001453; sulfur-oxidizing protein SoxZ: soxZ (PYH37_000524).
  Hydrogen sulfide => Sulfur. Hydrogen sulfide + 2 Ferricytochrome c <=> Sulfur + 2 Ferrocytochrome c + 2 H+ (R09499, EC 1.8.2.3). Catalysed by sulfide dehydrogenase [flavocytochrome c] flavoprotein chain: PYH37_000526.
  3'-Phosphoadenylyl sulfate => Adenylyl sulfate. 3'-Phosphoadenylyl sulfate + H2O <=> Adenylyl sulfate + Orthophosphate (R00508, EC 3.1.3.7). Catalysed by 3'(2'), 5'-bisphosphate nucleotidase: cysQ (PYH37_005054), cysQ (PYH37_001065).
  O-Succinyl-L-homoserine + Hydrogen sulfide => Succinate + L-Homocysteine. O-Succinyl-L-homoserine + Hydrogen sulfide <=> L-Homocysteine + Succinate (R01288, EC 2.5.1.-). Catalysed by O-succinylhomoserine sulfhydrylase: PYH37_002728.
  Methanethiol => Hydrogen sulfide. Methanethiol + Oxygen + H2O <=> Hydrogen sulfide + Formaldehyde + Hydrogen peroxide (R01851, EC 1.8.3.4). Catalysed by methanethiol oxidase: PYH37_001191.
  Thiosulfate => Sulfite. Thiosulfate + Cyanide ion <=> Sulfite + Thiocyanate (R01931, EC 2.8.1.1). Catalysed by thiosulfate/3-mercaptopyruvate sulfurtransferase: sseA (PYH37_004034).
  L-Homoserine => O-Succinyl-L-homoserine. Succinyl-CoA + L-Homoserine <=> CoA + O-Succinyl-L-homoserine (R01777, EC 2.3.1.46). Catalysed by homoserine O-succinyltransferase/O-acetyltransferase: metA (PYH37_005664).
  Alkanesulfonate => Sulfite. Alkanesulfonate + Reduced FMN + Oxygen <=> Aldehyde + FMN + Sulfite + H2O (R07210, EC 1.14.14.5). Catalysed by alkanesulfonate monooxygenase: ssuD (PYH37_001128), ssuD (PYH37_001141).
  Methanesulfonic acid => Sulfite. Methanesulfonic acid + Reduced FMN + Oxygen <=> FMN + Sulfite + H2O + Formaldehyde (R10206, EC 1.14.14.34, 1.14.14.5). Catalysed by alkanesulfonate monooxygenase: ssuD.

Other genes on the map:
  PYH37_001082: sulfate ABC transporter substrate-binding protein [K23163]
  cysT (PYH37_001083): sulfate ABC transporter permease subunit CysT [K02046]
  cysW (PYH37_001084): sulfate ABC transporter permease subunit CysW [K02047]
  PYH37_001085: sulfate/molybdate ABC transporter ATP-binding protein [K02045; EC 7.3.2.3]
  PYH37_004282: aliphatic sulfonate ABC transporter substrate-binding protein [K15553]
  PYH37_001142: aliphatic sulfonate ABC transporter substrate-binding protein [K15553]
  PYH37_004283: ABC transporter permease subunit [K15554]
  PYH37_004284: ATP-binding cassette domain-containing protein [K15555; EC 7.6.2.14]

The pathway described above: Sulfur metabolism - Sinorhizobium numidicum
KEGG pathway enu00920
Class: Metabolism > Energy metabolism

Sulfur is an essential element for life and the metabolism of organic sulfur compounds plays an important role in the global sulfur cycle. Sulfur occurs in various oxidation states ranging from +6 in sulfate to -2 in sulfide (H2S). Sulfate reduction can occur in both an energy consuming assimilatory pathway and an energy producing dissimilatory pathway. The assimilatory pathway, which is found in a wide range of organisms, produces reduced sulfur compounds for the biosynthesis of S-containing amino acids and does not lead to direct excretion of sulfide. In the dissimilatory pathway, which is restricted to obligatory anaerobic bacterial and archaeal lineages, sulfate (or sulfur) is the terminal electron acceptor of the respiratory chain producing large quantities of inorganic sulfide. Both pathways start from the activation of sulfate by reaction with ATP to form adenylyl sulfate (APS). In the assimilatory pathway APS is converted to 3'-phosphoadenylyl sulfate (PAPS) and then reduced to sulfite, and sulfite is further reduced to sulfide by the assimilatory sulfite reductase. In the dissimilatory pathway APS is directly reduced to sulfite, and sulfite is further reduced to sulfide by the dissimilatory sulfite reductase. The capacity for oxidation of sulfur is quite widespread among bacteria and archaea, comprising phototrophs and chemolithoautotrophs. The SOX (sulfur-oxidation) system is a well-known sulfur oxidation pathway and is found in both photosynthetic and non-photosynthetic sulfur-oxidizing bacteria. Green sulfur bacteria and purple sulfur bacteria carry out anoxygenic photosynthesis with reduced sulfur compounds such as sulfide and elemental sulfur, as well as thiosulfate (in some species with the SOX system), as the electron donor for photoautotrophic growth. In some chemolithoautotrophic sulfur oxidizers (such as Thiobacillus denitrificans), it has been suggested that dissimilatory sulfur reduction enzymes operate in the reverse direction, forming a sulfur oxidation pathway from sulfite to APS and then to sulfate.

Modules complete in this genome:
  Cysteine biosynthesis, serine => cysteine (M00021)
